Organism: Carpinus fangiana
Source: MapMan bin assignment (PLAZA 5.0)

Thymidine kinase (2):
Cfa000080, Cfa014250

Multisubstrate deoxyribonucleoside kinase (1):
Cfa008134

Thymidylate kinase (2):
Cfa012954, Cfa023828

Nucleoside diphosphate kinase (4):
Cfa023993, Cfa018888, Cfa012001, Cfa011058

MapMan bin: Nucleotide metabolism > deoxynucleotides > salvage pathway
Identifier: 6.3.2
Parent bin: Nucleotide metabolism > deoxynucleotides
Child terms with annotated genes: Nucleotide metabolism > deoxynucleotides > salvage pathway > thymidine kinase (TK1) (2); Nucleotide metabolism > deoxynucleotides > salvage pathway > multisubstrate deoxyribonucleoside kinase (TK2) (1); Nucleotide metabolism > deoxynucleotides > salvage pathway > thymidylate kinase (2); Nucleotide metabolism > deoxynucleotides > salvage pathway > nucleoside diphosphate kinase (4)
